Organism: Micromonospora craniellae. Proteins placed by automatic annotation (unreviewed entries).

Sub-pathway: IMP from hypoxanthine
Step 1 of 1: hypoxanthine phosphoribosyltransferase (EC 2.4.2.8). Genes: hpt (D0Q02_08135, A0A372G2E8)
  GMP + diphosphate = guanine + 5-phospho-alpha-D-ribose 1-diphosphate [RHEA:25424]
  IMP + diphosphate = hypoxanthine + 5-phospho-alpha-D-ribose 1-diphosphate [RHEA:17973]

Pathway: IMP biosynthesis via salvage pathway (purine metabolism) in Micromonospora craniellae.
